Organism: Rugamonas fusca. Proteins placed by automatic annotation (unreviewed entries).

Sub-pathway: glycolate from 2-phosphoglycolate
Step 1 of 1: phosphoglycolate phosphatase (EC 3.1.3.18). Genes: H3H36_24385 (A0A7W2EM71)
  2-phosphoglycolate + H2O = glycolate + phosphate [RHEA:14369]

Pathway: glycolate biosynthesis (organic acid metabolism) in Rugamonas fusca.
